One subsystem of EMBL GEMs Alicyclobacillus macrosporangiidus CPP55, a genome-scale metabolic model of Alicyclobacillus macrosporangiidus CPP55: 62 reactions and 62 genes.
The model file names no subsystems; reactions are grouped by the subsystem or pathway that their identifiers have in BiGG, VMH, KEGG or MetaCyc, so a group may be only a fragment of its pathway.

- H+ [extracellular space] + 2-Phosphoglycolate [extracellular space] <=> 2-Phosphoglycolate [cytosol] + H+ [cytosol]. 2 Phosphoglycolate transport inout via proton symport, no gene assigned.
- 5-Methylthio-D-ribose [extracellular space] + H+ [extracellular space] <=> 5-Methylthio-D-ribose [cytosol] + H+ [cytosol]. 5 Methylthio D ribose transport inout via proton symport, no gene assigned.
- 4-Aminobenzoate [extracellular space] <=> 4-Aminobenzoate [cytosol]. 4 aminobenzoate extracellular to cytosol, no gene assigned.
- ATP [cytosol] + H2O [cytosol] + L-Arabinose [extracellular space] => ADP [cytosol] + L-Arabinose [cytosol] + H+ [cytosol] + Phosphate [cytosol]. L-arabinose transport via ABC system (EC 3.6.3.17), encoded by WP_029421699.1 and WP_081841537.1 and WP_081841656.1.
- L-Arabinose [extracellular space] + H+ [extracellular space] <=> L-Arabinose [cytosol] + H+ [cytosol]. L-arabinose transport via proton symport, encoded by WP_029421337.1.
- Beta-Alanine [extracellular space] + H+ [extracellular space] => Beta-Alanine [cytosol] + H+ [cytosol]. Beta Alanine transport in via proton symport, encoded by WP_051663629.1.
- ATP [cytosol] + H2O [cytosol] + Butanesulfonate [extracellular space] => ADP [cytosol] + H+ [cytosol] + Phosphate [cytosol] + Butanesulfonate [cytosol]. Butanesulfonate transport via ABC system, no gene assigned.
- ATP [cytosol] + Calcium [cytosol] + H2O [cytosol] => ADP [cytosol] + H+ [cytosol] + Phosphate [cytosol] + Calcium [extracellular space]. Calcium efflux  via ABC system (EC 3.6.3, 3.6.3.8), encoded by WP_051662914.1.
- Calcium [cytosol] + H+ [extracellular space] <=> H+ [cytosol] + Calcium [extracellular space]. Calcium transport inout via proton antiporter, encoded by WP_081841615.1.
- Cadmium [cytosol] + H+ [extracellular space] + Potassium [extracellular space] => H+ [cytosol] + Potassium [cytosol] + Cadmium [extracellular space]. Cadminum transport out via antiport, encoded by WP_081841150.1.
- ATP [cytosol] + H2O [cytosol] + Choline [extracellular space] => ADP [cytosol] + Choline [cytosol] + H+ [cytosol] + Phosphate [cytosol]. Choline transport via ABC system, encoded by WP_029421696.1 and WP_051663125.1 and WP_081841302.1.
- ATP [cytosol] + H2O [cytosol] + L-Carnitine [extracellular space] => ADP [cytosol] + L-Carnitine [cytosol] + H+ [cytosol] + Phosphate [cytosol]. L-carnitine transport via ABC system, encoded by WP_029421696.1 and WP_051663125.1 and WP_081841302.1.
- ATP [cytosol] + Cu2+ [cytosol] + H2O [cytosol] => ADP [cytosol] + H+ [cytosol] + Phosphate [cytosol] + Cu2+ [extracellular space]. Copper export via ATPase (EC 3.6.3.4), encoded by WP_029419976.1 or WP_029420767.1 or WP_029423572.1.
- ATP [cytosol] + H2O [cytosol] + Fe2+ [extracellular space] => ADP [cytosol] + Fe2+ [cytosol] + H+ [cytosol] + Phosphate [cytosol]. Iron (II) transport via ABC system, encoded by WP_081841249.1.
- Fe3+ [extracellular space] => Fe3+ [cytosol]. Ferric iron uptake, plasma membrane, encoded by WP_051663503.1.
- H+ [extracellular space] + Folate [extracellular space] <=> H+ [cytosol] + Folate [cytosol]. Folate transport via proton simport, no gene assigned.
- Formate [extracellular space] + H+ [extracellular space] => Formate [cytosol] + H+ [cytosol]. Formate transport in via proton symport, encoded by WP_081841444.1.
- D-Galactonate [extracellular space] + H+ [extracellular space] <=> D-Galactonate [cytosol] + H+ [cytosol]. D-galactonate transport via proton symport, reversible, encoded by WP_051663566.1.
- Phosphoenolpyruvate [cytosol] + Galactitol [extracellular space] => Galactitol 1-phosphate [cytosol] + Pyruvate [cytosol]. Galactitol transport via PEP:Pyr PTS, no gene assigned.
- D-Galacturonate [extracellular space] + H+ [extracellular space] <=> D-Galacturonate [cytosol] + H+ [cytosol]. D-galacturonate transport via proton symport, reversible, encoded by WP_029421382.1 or WP_051663052.1.
- ATP [cytosol] + H2O [cytosol] + Gamma-butyrobetaine [extracellular space] => ADP [cytosol] + Gamma-butyrobetaine [cytosol] + H+ [cytosol] + Phosphate [cytosol]. Gamma butyrobetaine transport in via ABC system, encoded by WP_029421696.1 and WP_051663125.1 and WP_081841302.1.
- H+ [extracellular space] + D Gluconate [extracellular space] => H+ [cytosol] + D Gluconate [cytosol]. D gluconate transport via proton symport, no gene assigned.
- D-Glucuronate [extracellular space] + H+ [extracellular space] <=> D-Glucuronate [cytosol] + H+ [cytosol]. D-glucuronate transport via proton symport, reversible, encoded by WP_029421382.1 or WP_029422608.1 or WP_051663052.1.
- ATP [cytosol] + H2O [cytosol] + L-Glutamate [extracellular space] => ADP [cytosol] + L-Glutamate [cytosol] + H+ [cytosol] + Phosphate [cytosol]. L-glutamate transport via ABC system (EC 3.6.3.21), encoded by WP_029421958.1 and WP_029422431.1.
- L-Glutamate [extracellular space] + H+ [extracellular space] <=> L-Glutamate [cytosol] + H+ [cytosol]. L glutamate transport via proton symport  reversible, encoded by WP_029422417.1 or WP_081841096.1.
- ATP [cytosol] + H2O [cytosol] + Glycine betaine [extracellular space] => ADP [cytosol] + Glycine betaine [cytosol] + H+ [cytosol] + Phosphate [cytosol]. Glycine betaine transport via ABC system, encoded by WP_029421696.1 and WP_051663125.1 and WP_081841302.1.
- ATP [cytosol] + H2O [cytosol] + Glycerol 3-phosphate [extracellular space] => ADP [cytosol] + Glycerol 3-phosphate [cytosol] + H+ [cytosol] + Phosphate [cytosol]. Sn-Glycerol 3-phosphate transport via ABC system (EC 3.6.3.20), encoded by WP_051663340.1 and WP_051663341.1 and WP_051663631.1.
- ATP [cytosol] + H2O [cytosol] + Hexanesulfonate [extracellular space] => ADP [cytosol] + H+ [cytosol] + Phosphate [cytosol] + Hexanesulfonate [cytosol]. Hexanesulfonate transport via ABC system, no gene assigned.
- H+ [extracellular space] + 4-Hydroxyphenylacetate [extracellular space] <=> H+ [cytosol] + 4-Hydroxyphenylacetate [cytosol]. Ydroxyphenylacetate transport in via proton symporter, encoded by WP_051662999.1.
- H+ [extracellular space] + Myo-Inositol [extracellular space] <=> H+ [cytosol] + Myo-Inositol [cytosol]. Inositol transport in via proton symport, encoded by WP_029419965.1.
- ATP [cytosol] + H2O [cytosol] + Potassium [extracellular space] => ADP [cytosol] + H+ [cytosol] + Potassium [cytosol] + Phosphate [cytosol]. Potassium ABC transporter (EC 3.6.3.12), encoded by WP_029420384.1 and WP_081841097.1 and WP_081841098.1.
- ATP [cytosol] + H2O [cytosol] + Lactose [extracellular space] => ADP [cytosol] + H+ [cytosol] + Lactose [cytosol] + Phosphate [cytosol]. Lactose transport via ABC system (import), encoded by WP_029423194.1 and WP_035462484.1 and WP_051663433.1.
- L-Lysine [cytosol] + H+ [extracellular space] => H+ [cytosol] + L-Lysine [extracellular space]. L lysine transport out via proton antiport reversible, encoded by WP_051663181.1.
- H+ [extracellular space] + D-Malate [extracellular space] => H+ [cytosol] + D-Malate [cytosol]. D malate transport in via proton symport, no gene assigned.
- L-Lactate [cytosol] + Sodium [cytosol] + 2 H+ [extracellular space] + L-Malate [extracellular space] => 2 H+ [cytosol] + L-Malate [cytosol] + L-Lactate [extracellular space] + Sodium [extracellular space]. Malate HNa lactate antiporter, encoded by WP_081841658.1.
- ATP [cytosol] + H2O [cytosol] + Maltose [extracellular space] => ADP [cytosol] + H+ [cytosol] + Maltose [cytosol] + Phosphate [cytosol]. Maltose transport via ABC system (EC 3.6.3.19), encoded by WP_029421363.1 and WP_029423133.1 and WP_081841276.1.
- ATP [cytosol] + H2O [cytosol] + Mannotetraose [extracellular space] => ADP [cytosol] + H+ [cytosol] + Phosphate [cytosol] + Mannotetraose [cytosol]. Mannotetraose transport via ABC transporter, no gene assigned.
- ATP [cytosol] + H2O [cytosol] + L-Methionine [extracellular space] => ADP [cytosol] + H+ [cytosol] + L-Methionine [cytosol] + Phosphate [cytosol]. L-methionine transport via ABC system, encoded by WP_029419999.1 and WP_029420000.1 and WP_081841612.1.
- Magnesium [extracellular space] => Magnesium [cytosol]. Magnesium transport in/out via permease (no H+), encoded by WP_029421019.1.
- H+ [extracellular space] + Mn2+ [extracellular space] => H+ [cytosol] + Mn2+ [cytosol]. Manganese transport in via proton symport, encoded by WP_029421072.1 or WP_051663094.1.
- ATP [cytosol] + H2O [cytosol] + Methanesulfonate [extracellular space] => ADP [cytosol] + H+ [cytosol] + Methanesulfonate [cytosol] + Phosphate [cytosol]. Methanesulfonate transport via ABC system, no gene assigned.
- H+ [periplasm] + Ammonium [periplasm] => H+ [cytosol] + Ammonium [cytosol]. Ammonia ireversible transport (periplasm), encoded by WP_035462201.1.
- ATP [cytosol] + H2O [cytosol] + Nickel [extracellular space] => ADP [cytosol] + H+ [cytosol] + Nickel [cytosol] + Phosphate [cytosol]. Nickel transport via ABC system (EC 3.6.3.24), encoded by WP_029421081.1.
- H+ [extracellular space] + Nitrite [extracellular space] <=> H+ [cytosol] + Nitrite [cytosol]. Nitrite transport in via proton symport, reversible, encoded by WP_051663059.1.
- H+ [extracellular space] + Nitrate [extracellular space] => H+ [cytosol] + Nitrate [cytosol]. Nitrate transport in via proton symport, no gene assigned.
- H+ [periplasm] + Undecaprenyl diphosphate galactose-rhamnose-mannose-abequose-acetyl [cytosol] => H+ [cytosol] + Undecaprenyl diphosphate galactose-rhamnose-mannose-abequose-acetyl [periplasm]. O-antigen unit (O5) translocase, no gene assigned.
- Undecaprenyl diphosphate galactose-rhamnose-mannose-abequose-acetyl [periplasm] => Undecaprenyl diphosphate galactose-rhamnose-mannose-abequose-acetyl [extracellular space]. O-antigen unit (O5) translocase, no gene assigned.
- ATP [cytosol] + H2O [cytosol] + Phosphate [extracellular space] => ADP [cytosol] + H+ [cytosol] + 2 Phosphate [cytosol]. Phosphate transport via ABC system (EC 3.6.3.27), encoded by WP_029422950.1 or WP_029422955.1.
- 3 Sodium [extracellular space] + Phosphate [extracellular space] => 3 Sodium [cytosol] + Phosphate [cytosol]. Phosphate transport in/out via three Na+ symporter, encoded by WP_051663545.1.
- H+ [extracellular space] + O-Phospho-L-serine [extracellular space] <=> H+ [cytosol] + O-Phospho-L-serine [cytosol]. O Phospho L serine transport in via proton symport, no gene assigned.
- Sulfur [extracellular space] <=> Sulfur [cytosol]. Sulfur diffusion, spontaneous (no gene).
- ATP [cytosol] + H2O [cytosol] + Sulfate [extracellular space] => ADP [cytosol] + H+ [cytosol] + Phosphate [cytosol] + Sulfate [cytosol]. Sulfate transport via ABC system (EC 3.6.3.25), no gene assigned.
- Succinate [cytosol] + L-tartrate [extracellular space] <=> L-tartrate [cytosol] + Succinate [extracellular space]. Tartrate/succinate antiporter, encoded by WP_051662999.1.
- ATP [cytosol] + H2O [cytosol] + Taurine [extracellular space] => ADP [cytosol] + H+ [cytosol] + Phosphate [cytosol] + Taurine [cytosol]. Taurine transport via ABC system (EC 3.6.3.36), no gene assigned.
- H+ [extracellular space] + Uracil [extracellular space] => H+ [cytosol] + Uracil [cytosol]. Uracil transport in via proton symport, encoded by WP_029422987.1.
- H+ [extracellular space] + Urate [extracellular space] <=> H+ [cytosol] + Urate [cytosol]. Urate permease, encoded by WP_029422224.1.
- H+ [extracellular space] + Xanthine [extracellular space] => H+ [cytosol] + Xanthine [cytosol]. Xanthine transport in via proton symport, encoded by WP_029422224.1 or WP_081841557.1.
- ATP [cytosol] + H2O [cytosol] + D-Xylose [extracellular space] => ADP [cytosol] + H+ [cytosol] + Phosphate [cytosol] + D-Xylose [cytosol]. D-xylose transport via ABC system, encoded by WP_029422394.1 and WP_029422395.1 and WP_029423448.1.
- H+ [extracellular space] + D-Xylose [extracellular space] => H+ [cytosol] + D-Xylose [cytosol]. D-xylose transport in via proton symport, encoded by WP_029421337.1 or WP_081841734.1.
- Zinc [cytosol] + H+ [extracellular space] + Potassium [extracellular space] => H+ [cytosol] + Potassium [cytosol] + Zinc [extracellular space]. Zinc transport out via antiport, encoded by WP_081841150.1.
- ATP [cytosol] + H2O [cytosol] + D-Ribose [extracellular space] => ADP [cytosol] + H+ [cytosol] + Phosphate [cytosol] + D-Ribose [cytosol]. D-ribose transport via ABC system (EC 3.6.3.17), encoded by WP_029422394.1 and WP_029422399.1 and WP_029423448.1 and WP_081841483.1.
- ATP [cytosol] + H2O [cytosol] + D-Ribose [cytosol] => ADP [cytosol] + H+ [cytosol] + Phosphate [cytosol] + D-Ribose [extracellular space]. D ribose transport out via ABC system, encoded by WP_029422394.1 and WP_029422399.1 and WP_029423448.1 and WP_081841483.1.

Genes: WP_029421699.1, WP_081841537.1, WP_081841656.1, WP_029421337.1, WP_051663629.1, WP_051662914.1, WP_081841615.1, WP_081841150.1, WP_029421696.1, WP_051663125.1, WP_081841302.1, WP_029419976.1, WP_029420767.1, WP_029423572.1, WP_081841249.1, WP_051663503.1, WP_081841444.1, WP_051663566.1, WP_029421382.1, WP_051663052.1, WP_029422608.1, WP_029421958.1, WP_029422431.1, WP_029422417.1, WP_081841096.1, WP_051663340.1, WP_051663341.1, WP_051663631.1, WP_051662999.1, WP_029419965.1, WP_029420384.1, WP_081841097.1, WP_081841098.1, WP_029423194.1, WP_035462484.1, WP_051663433.1, WP_051663181.1, WP_081841658.1, WP_029421363.1, WP_029423133.1, WP_081841276.1, WP_029419999.1, WP_029420000.1, WP_081841612.1, WP_029421019.1, WP_029421072.1, WP_051663094.1, WP_035462201.1, WP_029421081.1, WP_051663059.1, WP_029422950.1, WP_029422955.1, WP_051663545.1, WP_029422394.1, WP_029422399.1, WP_029423448.1, WP_081841483.1, WP_029422987.1, WP_029422224.1, WP_081841557.1, WP_029422395.1, WP_081841734.1

Subsystem: Transport